L-leucine biosynthesis in Pasteurella testudinis DSM 23072

Class: Amino-acid biosynthesis. Proteins placed by automatic annotation (unreviewed entries).

Sub-pathway: L-leucine from 3-methyl-2-oxobutanoate
Step 1 of 4: 2-isopropylmalate synthase (EC 2.3.3.13). Genes: leuA (SAMN05660772_00774, A0A1W1UTJ0)
  3-methyl-2-oxobutanoate + acetyl-CoA + H2O = (2S)-2-isopropylmalate + CoA + H(+) [RHEA:21524]
Step 2 of 4: 3-isopropylmalate dehydratase (EC 4.2.1.33). Genes: leuD (SAMN05660772_00771, A0A1W1UTI2), leuC (SAMN05660772_00772, A0A1W1UTS2)
  (2R,3S)-3-isopropylmalate = (2S)-2-isopropylmalate [RHEA:32287]
Step 3 of 4: 3-isopropylmalate dehydrogenase (EC 1.1.1.85). Genes: leuB (SAMN05660772_00773, A0A1W1UST3)
  (2R,3S)-3-isopropylmalate + NAD(+) = 4-methyl-2-oxopentanoate + CO2 + NADH [RHEA:32271]
Step 4 of 4: branched-chain-amino-acid transaminase (EC 2.6.1.42). Genes: SAMN05660772_01614 (A0A1W1UH11)
  L-leucine + 2-oxoglutarate = 4-methyl-2-oxopentanoate + L-glutamate [RHEA:18321]
  L-valine + 2-oxoglutarate = 3-methyl-2-oxobutanoate + L-glutamate [RHEA:24813]
  L-isoleucine + 2-oxoglutarate = (S)-3-methyl-2-oxopentanoate + L-glutamate [RHEA:24801]
